Organism: Stenotrophomonas koreensis. Proteins placed by automatic annotation (unreviewed entries).

Sub-pathway: L-glutamate from L-proline
Step 2 of 2: L-glutamate gamma-semialdehyde dehydrogenase (EC 1.2.1.88); proline dehydrogenase (EC 1.5.5.2). Genes: ABB25_01610 (A0A0R0BSC5)
  L-glutamate 5-semialdehyde + NAD(+) + H2O = L-glutamate + NADH + 2 H(+) [RHEA:30235]
  L-proline + a quinone = (S)-1-pyrroline-5-carboxylate + a quinol + H(+) [RHEA:23784]

Pathway: L-proline degradation into L-glutamate (amino-acid degradation) in Stenotrophomonas koreensis.
